Menaquinone biosynthesis in Caballeronia mineralivorans PML1(12)

Class: Quinol/quinone metabolism. Proteins placed by automatic annotation (unreviewed entries).

Sub-pathway: menaquinol from 1,4-dihydroxy-2-naphthoate
Step 2 of 2: demethylmenaquinone methyltransferase (EC 2.1.1.163); 2-methoxy-6-polyprenyl-1,4-benzoquinol methylase (EC 2.1.1.201). Genes: ubiE (EOS_29035, A0A0J1CQ61)
  a 2-demethylmenaquinol + S-adenosyl-L-methionine = a menaquinol + S-adenosyl-L-homocysteine + H(+) [RHEA:42640]
  a 2-methoxy-6-(all-trans-polyprenyl)benzene-1,4-diol + S-adenosyl-L-methionine = a 5-methoxy-2-methyl-3-(all-trans-polyprenyl)benzene-1,4-diol + S-adenosyl-L-homocysteine + H(+) [RHEA:28286]
